MapMan bin: Cytoskeleton organisation > actin and tubulin folding > CCT chaperonin folding complex
Species: Cucumis sativus L.
Database: MapMan bin assignment (PLAZA 5.0)
Identifier: 20.3.1
Parent bin: Cytoskeleton organisation > actin and tubulin folding
Child terms with annotated genes: Cytoskeleton organisation > actin and tubulin folding > CCT chaperonin folding complex > subunit alpha (CCT1) (1); Cytoskeleton organisation > actin and tubulin folding > CCT chaperonin folding complex > subunit beta (CCT2) (1); Cytoskeleton organisation > actin and tubulin folding > CCT chaperonin folding complex > subunit gamma (CCT3) (1); Cytoskeleton organisation > actin and tubulin folding > CCT chaperonin folding complex > subunit delta (CCT4) (1); Cytoskeleton organisation > actin and tubulin folding > CCT chaperonin folding complex > subunit epsilon (CCT5) (1); Cytoskeleton organisation > actin and tubulin folding > CCT chaperonin folding complex > subunit zeta (CCT6) (1); Cytoskeleton organisation > actin and tubulin folding > CCT chaperonin folding complex > subunit eta (CCT7) (1); Cytoskeleton organisation > actin and tubulin folding > CCT chaperonin folding complex > subunit theta (CCT8) (1)

Cytoskeleton organisation > actin and tubulin folding > CCT chaperonin folding complex > subunit alpha (CCT1) (1):
- CsaV3_2G010520

Cytoskeleton organisation > actin and tubulin folding > CCT chaperonin folding complex > subunit beta (CCT2) (1):
- CsaV3_2G001340

Cytoskeleton organisation > actin and tubulin folding > CCT chaperonin folding complex > subunit gamma (CCT3) (1):
- CsaV3_1G028890

Cytoskeleton organisation > actin and tubulin folding > CCT chaperonin folding complex > subunit delta (CCT4) (1):
CsaV3_1G006990

Cytoskeleton organisation > actin and tubulin folding > CCT chaperonin folding complex > subunit epsilon (CCT5) (1):
- CsaV3_2G025080

Cytoskeleton organisation > actin and tubulin folding > CCT chaperonin folding complex > subunit zeta (CCT6) (1):
- CsaV3_5G039190

Cytoskeleton organisation > actin and tubulin folding > CCT chaperonin folding complex > subunit eta (CCT7) (1):
- CsaV3_1G041990

Cytoskeleton organisation > actin and tubulin folding > CCT chaperonin folding complex > subunit theta (CCT8) (1):
CsaV3_3G043280
